A KEGG organism pathway
Organism: Salinicoccus sp. HZC-1 (Prokaryotes > Bacteria > Bacilli > Salinicoccus)
Projected from a reference pathway through KEGG orthologs, so not all of it need apply to this organism.
Only part of this genome's gene assignments is listed here.

Reactions:
- L-Methionine => S-Adenosyl-L-methionine. Orthophosphate + Diphosphate + S-Adenosyl-L-methionine <=> ATP + L-Methionine + H2O (R00177, EC 2.5.1.6). Catalysed by S-adenosylmethionine synthetase: metK (ACKRAT_08505).

Name of this pathway: Biosynthesis of various plant secondary metabolites - Salinicoccus sp. HZC-1
KEGG pathway sahz00999
Class: Metabolism > Biosynthesis of other secondary metabolites
